Pathway: Lipoic acid metabolism - Proteiniphilum propionicum
KEGG pathway proj00785
Organism: Proteiniphilum propionicum (Prokaryotes > Bacteria > Bacteroidota > Proteiniphilum)
Projected from a reference pathway through KEGG orthologs, so not all of it need apply to this organism.
Only part of this genome's gene assignments is listed here.
Class: Metabolism > Metabolism of cofactors and vitamins

## Lipoic acid biosynthesis, plants and bacteria, octanoyl-ACP => dihydrolipoyl-E2/H (module M00881, complete in this genome)
1) Octanoyl-[acp] => [Lipoyl-carrier protein E2]-N6-octanoyl-L-lysine. Octanoyl-[acp] + Lipoyl-carrier protein E2 <=> [Lipoyl-carrier protein E2]-N6-octanoyl-L-lysine + Acyl-carrier protein (R12427, EC 2.3.1.181). Catalysed by lipoyl(octanoyl) transferase: lipB (KDN43_04360).
2) [Lipoyl-carrier protein E2]-N6-octanoyl-L-lysine => Enzyme N6-(dihydrolipoyl)lysine. [Lipoyl-carrier protein E2]-N6-octanoyl-L-lysine + [Fe-S] cluster scaffold protein carrying a [4Fe-4S]2+ cluster + 2 S-Adenosyl-L-methionine + 2 Reduced [2Fe-2S] ferredoxin + 8 H+ <=> Enzyme N6-(dihydrolipoyl)lysine + [Fe-S] cluster scaffold protein + 2 Hydrogen sulfide + 4 Fe2+ + 2 L-Methionine + 2 5'-Deoxyadenosine + 2 Oxidized [2Fe-2S] ferredoxin (R12423, EC 2.8.1.8). Catalysed by lipoyl synthase: lipA (KDN43_04355).
3) From the substrate of step 1: Octanoyl-[acp] => [Glycine cleavage system H]-N6-octanoyl-L-lysine. Octanoyl-[acp] + Glycine cleavage system H <=> [Glycine cleavage system H]-N6-octanoyl-L-lysine + Acyl-carrier protein (R12428, EC 2.3.1.181). Catalysed by lipoyl(octanoyl) transferase: lipB.
4) [Glycine cleavage system H]-N6-octanoyl-L-lysine => Dihydrolipoylprotein. [Glycine cleavage system H]-N6-octanoyl-L-lysine + [Fe-S] cluster scaffold protein carrying a [4Fe-4S]2+ cluster + 2 S-Adenosyl-L-methionine + 2 Reduced [2Fe-2S] ferredoxin + 8 H+ <=> Dihydrolipoylprotein + [Fe-S] cluster scaffold protein + 2 Hydrogen sulfide + 4 Fe2+ + 2 L-Methionine + 2 5'-Deoxyadenosine + 2 Oxidized [2Fe-2S] ferredoxin (R12424, EC 2.8.1.8). Catalysed by lipoyl synthase: lipA.

## Glycine cleavage system (module M00621, complete in this genome)
1) Glycine + Lipoylprotein <=> [Protein]-S8-aminomethyldihydrolipoyllysine + CO2 (R03425, EC 1.4.4.2). Catalysed by glycine cleavage system P protein (glycine dehydrogenase): gcvP (KDN43_12905).
2) [Protein]-S8-aminomethyldihydrolipoyllysine + Tetrahydrofolate <=> Dihydrolipoylprotein + 5,10-Methylenetetrahydrofolate + Ammonia (R04125, EC 2.1.2.10). Catalysed by glycine cleavage system T protein (aminomethyltransferase): gcvT (KDN43_08390).
3) Dihydrolipoylprotein <=> Lipoylprotein. Dihydrolipoylprotein + NAD+ <=> Lipoylprotein + NADH + H+ (R03815, EC 1.8.1.4). Catalysed by dihydrolipoyl dehydrogenase: lpdA (KDN43_07715), lpdA (KDN43_08630).
4) From the substrate of step 2: Glycine + Tetrahydrofolate => Ammonia + 5,10-Methylenetetrahydrofolate. Glycine + Tetrahydrofolate + NAD+ <=> 5,10-Methylenetetrahydrofolate + Ammonia + CO2 + NADH + H+ (R01221, EC 1.4.1.27). Catalysed by glycine cleavage system P protein (glycine dehydrogenase): gcvP; dihydrolipoyl dehydrogenase: lpdA; glycine cleavage system T protein (aminomethyltransferase): gcvT; glycine cleavage system H protein: gcvH (KDN43_13870).

## Pyruvate oxidation, pyruvate => acetyl-CoA (module M00307, complete in this genome)
1) Pyruvate + Thiamin diphosphate => 2-(alpha-Hydroxyethyl)thiamine diphosphate. Pyruvate + Thiamin diphosphate <=> 2-(alpha-Hydroxyethyl)thiamine diphosphate + CO2 (R00014, EC 1.2.4.1). Catalysed by pyruvate dehydrogenase E1 component subunit alpha: pdhA (KDN43_09040).
2) 2-(alpha-Hydroxyethyl)thiamine diphosphate + Enzyme N6-(lipoyl)lysine <=> [Dihydrolipoyllysine-residue acetyltransferase] S-acetyldihydrolipoyllysine + Thiamin diphosphate (R03270, EC 1.2.4.1). Catalysed by pyruvate dehydrogenase E1 component subunit alpha: pdhA.
3) [Dihydrolipoyllysine-residue acetyltransferase] S-acetyldihydrolipoyllysine => Acetyl-CoA + Enzyme N6-(dihydrolipoyl)lysine. Reaction R02569.
  Alternative to steps 1-3: Pyruvate => Acetyl-CoA. Pyruvate + CoA + NAD+ <=> Acetyl-CoA + CO2 + NADH + H+ (R00209, EC 1.2.1.104). Catalysed by pyruvate dehydrogenase E1 component subunit alpha: pdhA; dihydrolipoyl dehydrogenase: lpdA. Alternatively: 2 Reduced ferredoxin + Acetyl-CoA + CO2 + 2 H+ <=> 2 Oxidized ferredoxin + Pyruvate + CoA (R01196, EC 1.2.7.1). Catalysed by pyruvate-ferredoxin/flavodoxin oxidoreductase: nifJ (KDN43_00350). Alternatively: Pyruvate + CoA + Oxidized flavodoxin <=> Acetyl-CoA + CO2 + Reduced flavodoxin (R10866, EC 1.2.8.1). Catalysed by pyruvate-ferredoxin/flavodoxin oxidoreductase: nifJ.
4) Enzyme N6-(dihydrolipoyl)lysine <=> Enzyme N6-(lipoyl)lysine. Enzyme N6-(dihydrolipoyl)lysine + NAD+ <=> Enzyme N6-(lipoyl)lysine + NADH + H+ (R07618, EC 1.8.1.4). Catalysed by dihydrolipoyl dehydrogenase: lpdA.

## Modules complete in this genome
  Glycine cleavage system (M00621)
  Pyruvate oxidation, pyruvate => acetyl-CoA (M00307)
  Lipoic acid biosynthesis, plants and bacteria, octanoyl-ACP => dihydrolipoyl-E2/H (M00881)
